Cyanoamino acid metabolism - Microvirga thermotolerans
KEGG pathway mico00460
Organism: Microvirga thermotolerans (Prokaryotes > Bacteria > Alphaproteobacteria > Microvirga)
Projected from a reference pathway through KEGG orthologs, so not all of it need apply to this organism.
Class: Metabolism > Metabolism of other amino acids

Reactions
* L-Asparagine => L-Aspartate. L-Asparagine + H2O <=> L-Aspartate + Ammonia (R00485, EC 3.5.1.1). Catalysed by L-asparaginase / beta-aspartyl-peptidase: GDR74_02265.
* 3-Cyano-L-alanine => gamma-Glutamyl-beta-cyanoalanine. 3-Cyano-L-alanine + L-Glutamate <=> gamma-Glutamyl-beta-cyanoalanine + H2O (R03970, EC 2.3.2.2). Catalysed by gamma-glutamyltranspeptidase / glutathione hydrolase: ggt (GDR74_04310), GDR74_14625.
* 3-Aminopropiononitrile => gamma-Glutamyl-beta-aminopropiononitrile. 3-Aminopropiononitrile + L-Glutamate <=> gamma-Glutamyl-beta-aminopropiononitrile + H2O (R03971, EC 2.3.2.2). Catalysed by gamma-glutamyltranspeptidase / glutathione hydrolase: ggt, GDR74_14625.
* Dhurrin => (S)-4-Hydroxymandelonitrile. Dhurrin + H2O <=> (S)-4-Hydroxymandelonitrile + beta-D-Glucose (R10035, EC 3.2.1.21). Catalysed by beta-glucosidase: GDR74_15680, GDR74_17455; beta-glucosidase: GDR74_09620.
* Glycine <=> L-Serine. 5,10-Methylenetetrahydrofolate + Glycine + H2O <=> Tetrahydrofolate + L-Serine (R00945, EC 2.1.2.1). Catalysed by glycine hydroxymethyltransferase: GDR74_10360.
* Prunasin => Mandelonitrile. Prunasin + H2O <=> Mandelonitrile + D-Glucose (R02558, EC 3.2.1.21). Catalysed by beta-glucosidase: GDR74_15680, GDR74_17455; beta-glucosidase: GDR74_09620.
* Amygdalin => Prunasin. Prunasin + D-Glucose <=> Amygdalin + H2O (R02985, EC 3.2.1.21). Catalysed by beta-glucosidase: GDR74_15680, GDR74_17455; beta-glucosidase: GDR74_09620.
* Lotaustralin => (2R)-2-Hydroxy-2-methylbutanenitrile. Lotaustralin + H2O <=> (2R)-2-Hydroxy-2-methylbutanenitrile + beta-D-Glucose (R10039, EC 3.2.1.21). Catalysed by beta-glucosidase: GDR74_15680, GDR74_17455; beta-glucosidase: GDR74_09620.
* Linamarin => Acetone cyanohydrin. Linamarin + H2O <=> Acetone cyanohydrin + beta-D-Glucose (R10040, EC 3.2.1.21). Catalysed by beta-glucosidase: GDR74_15680, GDR74_17455; beta-glucosidase: GDR74_09620.
